Csa14g002120 targets
Camelina sativa, PlantRegMap

Method: promoter motif matches that lie in conserved elements or pass the FunTFBS conservation filter

Targets with a functional binding site (FunTFBS) (41):
Csa13g048150 Csa13g014380 Csa01g010310 Csa02g032160 Csa04g052380 Csa09g008610 Csa19g005280 Csa12g022890 Csa20g063180 Csa13g014370 Csa15g031170 Csa19g032090 Csa12g010120 Csa05g090230 Csa09g006850 Csa15g040580 Csa17g011100 Csa17g098610 Csa12g016490 Csa01g010320 Csa06g025000 Csa11g074380 Csa10g011850 Csa06g020820 Csa02g005600
Csa09g086060 Csa19g028780 Csa16g017570 Csa07g060900 Csa01g007320 Csa01g022920 Csa18g010410 Csa06g044720 Csa14g024900 Csa01g023880 Csa01g002850 Csa12g034720 Csa09g045330 Csa08g006310 Csa20g040910 Csa06g020770
